Organism: Solibacillus silvestris StLB046. Proteins placed by automatic annotation (unreviewed entries).

Sub-pathway: (S)-dihydroorotate from bicarbonate
Step 1 of 3: carbamoyl-phosphate synthase (glutamine-hydrolyzing) (EC 6.3.5.5); glutaminase (EC 3.5.1.2). Genes: carA (SSIL_3073, F2F6X7)
  hydrogencarbonate + L-glutamine + 2 ATP + H2O = carbamoyl phosphate + L-glutamate + 2 ADP + phosphate + 2 H(+) [RHEA:18633]
  L-glutamine + H2O = L-glutamate + NH4(+) [RHEA:15889]
Step 1 of 3: carbamoyl-phosphate synthase (glutamine-hydrolyzing) (EC 6.3.5.5); carbamoyl-phosphate synthase (ammonia) (EC 6.3.4.16). Genes: carB (SSIL_3072, F2F691)
  hydrogencarbonate + L-glutamine + 2 ATP + H2O = carbamoyl phosphate + L-glutamate + 2 ADP + phosphate + 2 H(+) [RHEA:18633]
  hydrogencarbonate + NH4(+) + 2 ATP = carbamoyl phosphate + 2 ADP + phosphate + 2 H(+) [RHEA:18029]
Step 2 of 3: aspartate carbamoyltransferase (EC 2.1.3.2). Genes: pyrB (SSIL_3075, F2F6X9)
  carbamoyl phosphate + L-aspartate = N-carbamoyl-L-aspartate + phosphate + H(+) [RHEA:20013]
Step 3 of 3: dihydroorotase (EC 3.5.2.3). Genes: pyrC (SSIL_3074, F2F6X8)
  (S)-dihydroorotate + H2O = N-carbamoyl-L-aspartate + H(+) [RHEA:24296]

Sub-pathway: orotate from (S)-dihydroorotate (NAD(+) route)
Step 1 of 1: dihydroorotate dehydrogenase (NAD(+)) (EC 1.3.1.14). Genes: pyrD (SSIL_3070, F2F689)
  (S)-dihydroorotate + NAD(+) = orotate + NADH + H(+) [RHEA:13513]
  (S)-dihydroorotate + A = orotate + AH2 [RHEA:18073]

Sub-pathway: UMP from orotate
Step 1 of 2: orotate phosphoribosyltransferase (EC 2.4.2.10). Genes: pyrE (SSIL_3068, F2F687)
  orotidine 5'-phosphate + diphosphate = orotate + 5-phospho-alpha-D-ribose 1-diphosphate [RHEA:10380]
Step 2 of 2: orotidine-5'-phosphate decarboxylase (EC 4.1.1.23). Genes: pyrF (SSIL_3069, F2F688)
  orotidine 5'-phosphate + H(+) = UMP + CO2 [RHEA:11596]

Not placed at a step:
Other members. Genes: pyrK (SSIL_3071, F2F690)

Pathway: UMP biosynthesis via de novo pathway (pyrimidine metabolism) in Solibacillus silvestris StLB046.
